# Chloroalkane and chloroalkene degradation - Idiomarina piscisalsi
KEGG pathway ipi00625
Organism: Idiomarina piscisalsi (Prokaryotes > Bacteria > other Gammaproteobacteria > Idiomarina)
Projected from a reference pathway through KEGG orthologs, so not all of it need apply to this organism.
Class: Metabolism > Xenobiotics biodegradation and metabolism

## Reactions
  Chloroacetaldehyde => Chloroacetic acid. Chloroacetaldehyde + NAD+ + H2O <=> Chloroacetic acid + NADH + H+ (R05286, EC 1.2.1.3). Catalysed by aldehyde dehydrogenase (NAD+): CEW91_03065.
  trans-3-Chloro-2-propene-1-ol => trans-3-Chloroallyl aldehyde. trans-3-Chloro-2-propene-1-ol + NAD+ <=> trans-3-Chloroallyl aldehyde + NADH + H+ (R05233, EC 1.1.1.1). Catalysed by S-(hydroxymethyl)glutathione dehydrogenase / alcohol dehydrogenase: CEW91_04160.
  trans-3-Chloroallyl aldehyde => trans-3-Chloroacrylic acid. trans-3-Chloroallyl aldehyde + H2O <=> trans-3-Chloroacrylic acid + 2 H+ (R05237, EC 1.2.1.3). Catalysed by aldehyde dehydrogenase (NAD+): CEW91_03065.
  cis-3-Chloro-2-propene-1-ol => cis-3-Chloroallyl aldehyde. cis-3-Chloro-2-propene-1-ol + NAD+ <=> cis-3-Chloroallyl aldehyde + NADH + H+ (R05234, EC 1.1.1.1). Catalysed by S-(hydroxymethyl)glutathione dehydrogenase / alcohol dehydrogenase: CEW91_04160.
  cis-3-Chloroallyl aldehyde => cis-3-Chloroacrylic acid. cis-3-Chloroallyl aldehyde + H2O <=> cis-3-Chloroacrylic acid + 2 H+ (R05238, EC 1.2.1.3). Catalysed by aldehyde dehydrogenase (NAD+): CEW91_03065.
